Siroheme biosynthesis in Sphaerotilus hippei

Class: Porphyrin-containing compound metabolism. Proteins placed by automatic annotation (unreviewed entries).

Other members. Genes: C7444_12051 (A0A318GVB7), C7444_102200 (A0A318H9I3)
